# Protein modification > phosphorylation > TKL protein kinase superfamily > protein kinase (LRR-V)

Organism: Acer truncatum
Source: MapMan bin assignment (PLAZA 5.0)

Genes assigned to this bin (6):
- Atru.chr10.1972
- Atru.chr3.4105
- Atru.chr8.1053
- Atru.chr10.2275
- Atru.chr1.4174
- Atru.chr6.3045

Identifier: 18.4.1.5
Parent bin: Protein modification > phosphorylation > TKL protein kinase superfamily
